Hypericibacter-adhaerens (paromita98/RECONSTRUCTION-OF-GENOME-SCALE-METABOLIC-MODEL): PWY-8425
Organism: Hypericibacter adhaerens
15 reactions and 14 genes.

1. Acetyl-CoA:acetyl-CoA C-acetyltransferase (rxn00178_c0), EC 2.3.1.9
   2 Acetyl-CoA ⇌ CoA + Acetoacetyl-CoA  (cytosol)
   Genes: NZ_CP042582_1_2041346_2042512 or NZ_CP042582_1_4502421_4503593 or NZ_CP042582_1_4973079_4971922 or NZ_CP042582_1_5308661_5309782 or NZ_CP042582_1_709560_708397

2. (R)-3-Hydroxybutanoyl-CoA:NADP+ oxidoreductase (rxn01453_c0), EC 1.1.1.36
   H+ + NADPH + Acetoacetyl-CoA → NADP + (R)-3-Hydroxybutanoyl-CoA  (cytosol)
   Genes: NZ_CP042582_1_4971779_4971060 or NZ_CP042582_1_889188_889964

3. (3R)-3-Hydroxybutanoyl-CoA hydro-lyase (rxn02168_c0), EC 4.2.1.55
   (R)-3-Hydroxybutanoyl-CoA ⇌ H2O + Crotonyl-CoA  (cytosol)
   Genes: NZ_CP042582_1_3232088_3231441 or NZ_CP042582_1_5069390_5068545

4. (S)-3-Hydroxybutanoyl-CoA hydro-lyase (rxn02167_c0), EC 4.2.1.55
   (S)-3-Hydroxybutyryl-CoA ⇌ H2O + Crotonyl-CoA  (cytosol)
   Genes: NZ_CP042582_1_3232088_3231441 or NZ_CP042582_1_5069390_5068545

5. rxn03874 (rxn03874_c0), EC 4.2.1.55
   H2O + H+ + Crotonyl-CoA ⇌ 3-Hydroxybutanoyl-CoA  (cytosol)
   Genes: NZ_CP042582_1_3232088_3231441 or NZ_CP042582_1_5069390_5068545

6. ethylmalonyl-CoA:NADP+ oxidoreductase (decarboxylating) (rxn16150_c0), EC 1.3.1.85
   5 H+ + CO2 + NADPH + Crotonyl-CoA → NADP + Ethylmalonyl-CoA  (cytosol)
   Genes: NZ_CP042582_1_117087_115879 or NZ_CP042582_1_4921827_4923071

7. (S)-3-Hydroxybutanoyl-CoA:NADP+ oxidoreductase (rxn03861_c0), EC 1.1.1.36
   2 H+ + NADPH + Acetoacetyl-CoA → NADP + 3-Hydroxybutanoyl-CoA  (cytosol)
   Genes: NZ_CP042582_1_4930486_4931340 or NZ_CP042582_1_4971779_4971060 or NZ_CP042582_1_889188_889964

8. 3_Hydroxybutyryl_CoA_reductase (rxn11381_c0), EC 1.1.1.36
   NAD + M_3_Hydroxybutyryl_CoA ⇌ 2 H+ + NADH + Acetoacetyl-CoA  (cytosol)
   Genes: NZ_CP042582_1_4971779_4971060 or NZ_CP042582_1_889188_889964

9. butanoyl-CoA:acetyl-CoA C-butanoyltransferase (rxn00874_c0), EC 2.3.1.9, 2.3.1.16
   Acetyl-CoA + Butyryl-CoA ⇌ CoA + 3-Oxohexanoyl-CoA  (cytosol)
   Genes: NZ_CP042582_1_4502391_4503671 or NZ_CP042582_1_4973085_4971922

10. (3R)-3-Hydroxyacyl-CoA:NADP+ oxidoreductase (rxn12770_c0), EC 1.1.1.36
   H+ + NADPH + 3-Oxohexanoyl-CoA ⇌ NADP + (R)-Hydroxyhexanoyl-CoA  (cytosol)
   Genes: NZ_CP042582_1_4971779_4971060 or NZ_CP042582_1_889188_889964

11. (3R)-3-Hydroxyacyl-CoA:NADP+ oxidoreductase (rxn06038_c0), EC 1.1.1.36
   NADP + (R)-3-Hydroxyacyl-CoA ⇌ H+ + NADPH + 3-Oxoacyl-CoA  (cytosol)
   Genes: NZ_CP042582_1_4971779_4971060 or NZ_CP042582_1_889188_889964

12. (3R)-3-Hydroxyacyl-CoA:NADP+ oxidoreductase (rxn12767_c0), EC 1.1.1.36
   H+ + NADPH + 3-Oxodecanoyl-CoA ⇌ NADP + (R)-Hydroxydecanoyl-CoA  (cytosol)
   Genes: NZ_CP042582_1_4971779_4971060 or NZ_CP042582_1_889188_889964

13. (R)-Hydroxyacyl-CoA:NADP oxidoreductase (rxn12768_c0), EC 1.1.1.36
   H+ + NADPH + 3-Oxododecanoyl-CoA ⇌ NADP + (R)-3-Hydroxydodecanoyl-CoA  (cytosol)
   Genes: NZ_CP042582_1_4971779_4971060 or NZ_CP042582_1_889188_889964

14. (3R)-3-Hydroxyacyl-CoA:NADP+ oxidoreductase (rxn12769_c0), EC 1.1.1.36
   H+ + NADPH + 3-Oxotetradecanoyl-CoA ⇌ NADP + (R)-3-hydroxytetradecanoyl-coa  (cytosol)
   Genes: NZ_CP042582_1_4971779_4971060 or NZ_CP042582_1_889188_889964

15. (3R)-3-Hydroxyacyl-CoA:NADP+ oxidoreductase (rxn12771_c0), EC 1.1.1.36
   H+ + NADPH + 3-Oxooctanoyl-CoA ⇌ NADP + (R)-Hydroxyoctanoyl-CoA  (cytosol)
   Genes: NZ_CP042582_1_4971779_4971060 or NZ_CP042582_1_889188_889964